MapMan bin: Photosynthesis > photophosphorylation > photosystem I > assembly and maintenance > assembly factor (PSA3)
Species: Punica granatum
Database: MapMan bin assignment (PLAZA 5.0)
Identifier: 1.1.4.3.8
Parent bin: Photosynthesis > photophosphorylation > photosystem I > assembly and maintenance

Genes assigned to this bin (1):
- PGR142G1659
